Organism: Segniliparus rugosus ATCC BAA-974. Proteins placed by automatic annotation (unreviewed entries).

Sub-pathway: 2-oxobutanoate from L-threonine
Step 1 of 1: threonine ammonia-lyase (EC 4.3.1.19). Genes: HMPREF9336_00854 (E5XMY4)
  L-threonine = 2-oxobutanoate + NH4(+) [RHEA:22108]

Sub-pathway: L-isoleucine from 2-oxobutanoate
Step 1 of 4: acetolactate synthase (EC 2.2.1.6). Genes: HMPREF9336_02093 (E5XRH1), HMPREF9336_02380 (E5XSA8), HMPREF9336_02381 (E5XSA9), HMPREF9336_02721 (E5XT99)
  2 pyruvate + H(+) = (2S)-2-acetolactate + CO2 [RHEA:25249]
Step 2 of 4: ketol-acid reductoisomerase (NADP(+)) (EC 1.1.1.86); ketol-acid reductoisomerase [NAD(P)(+)] (EC 1.1.1.383). Genes: ilvC (HMPREF9336_02382, E5XSB0)
  (2R)-2,3-dihydroxy-3-methylbutanoate + NADP(+) = (2S)-2-acetolactate + NADPH + H(+) [RHEA:22068]
  (2R,3R)-2,3-dihydroxy-3-methylpentanoate + NADP(+) = (S)-2-ethyl-2-hydroxy-3-oxobutanoate + NADPH + H(+) [RHEA:13493]
Step 3 of 4: dihydroxy-acid dehydratase (EC 4.2.1.9). Genes: ilvD (HMPREF9336_00868, E5XMZ8)
  (2R)-2,3-dihydroxy-3-methylbutanoate = 3-methyl-2-oxobutanoate + H2O [RHEA:24809]
  (2R,3R)-2,3-dihydroxy-3-methylpentanoate = (S)-3-methyl-2-oxopentanoate + H2O [RHEA:27694]
Step 4 of 4: branched-chain-amino-acid transaminase (EC 2.6.1.42). Genes: HMPREF9336_00735 (E5XML5)
  L-isoleucine + 2-oxoglutarate = (S)-3-methyl-2-oxopentanoate + L-glutamate [RHEA:24801]
  L-valine + 2-oxoglutarate = 3-methyl-2-oxobutanoate + L-glutamate [RHEA:24813]
  L-leucine + 2-oxoglutarate = 4-methyl-2-oxopentanoate + L-glutamate [RHEA:18321]

Pathway: L-isoleucine biosynthesis (amino-acid biosynthesis) in Segniliparus rugosus ATCC BAA-974.
